Organism: Phenylobacterium haematophilum. Proteins placed by automatic annotation (unreviewed entries).

Member: ribonucleoside-diphosphate reductase (EC 1.17.4.1). Genes: GGQ61_003857 (A0A840A549), GGQ61_003861 (A0A840A609)
  a 2'-deoxyribonucleoside 5'-diphosphate + [thioredoxin]-disulfide + H2O = a ribonucleoside 5'-diphosphate + [thioredoxin]-dithiol [RHEA:23252]

Pathway: DNA replication (genetic information processing) in Phenylobacterium haematophilum.
